A KEGG organism pathway
Organism: Thermococcus barossii (Prokaryotes > Archaea > Methanobacteriota > Thermococcus)
Derived from the reference map by orthology, which does not show that the pathway is active here.

Reactions
- 3-Ketoglutaryl-[acp] methyl ester => 3-Hydroxyglutaryl-[acp] methyl ester. 3-Ketoglutaryl-[acp] methyl ester + NADPH + H+ <=> 3-Hydroxyglutaryl-[acp] methyl ester + NADP+ (R10116, EC 1.1.1.100). Catalysed by 3-oxoacyl-[acyl-carrier protein] reductase: A3L01_04275, A3L01_03065.
- 3-Ketopimeloyl-[acp] methyl ester => 3-Hydroxypimeloyl-[acp] methyl ester. 3-Ketopimeloyl-[acp] methyl ester + NADPH + H+ <=> 3-Hydroxypimeloyl-[acp] methyl ester + NADP+ (R10120, EC 1.1.1.100). Catalysed by 3-oxoacyl-[acyl-carrier protein] reductase: A3L01_04275, A3L01_03065.
- Biotin => Biotinyl-5'-AMP. ATP + Biotin <=> Diphosphate + Biotinyl-5'-AMP (R01074, EC 6.3.4.15). Catalysed by BirA family transcriptional regulator, biotin operon repressor / biotin---[acetyl-CoA-carboxylase] ligase: A3L01_05155.
- Biotinyl-5'-AMP => Holo-[carboxylase]. Biotinyl-5'-AMP + Apo-[carboxylase] <=> AMP + Holo-[carboxylase] (R05145, EC 6.3.4.15). Catalysed by BirA family transcriptional regulator, biotin operon repressor / biotin---[acetyl-CoA-carboxylase] ligase: A3L01_05155.

Compounds on the reference map, across all species
L-Lysine; Urea; Biotin; 7,8-Diaminononanoate; Pimeloyl-CoA; 8-Amino-7-oxononanoate; Malonyl-[acyl-carrier protein]; Biotinyl-CoA; Dethiobiotin; Pimelate; Biocytin; Biotinyl-5'-AMP; Holo-[carboxylase]; Malonyl-[acp] methyl ester; Pimeloyl-[acyl-carrier protein]; Pimeloyl-[acyl-carrier protein] methyl ester; 3-Ketoglutaryl-[acp] methyl ester; 3-Hydroxyglutaryl-[acp] methyl ester; Enoylglutaryl-[acp] methyl ester; Glutaryl-[acp] methyl ester; 3-Ketopimeloyl-[acp] methyl ester; 3-Hydroxypimeloyl-[acp] methyl ester; Enoylpimeloyl-[acp] methyl ester; Bisnorbiotin; Tetranorbiotin; Biotin sulfoxide; Biotin sulfone; Long-chain acyl-[acyl-carrier protein]; 8-Amino-7-(carboxyamino)nonanoate

The pathway described above: Biotin metabolism - Thermococcus barossii
KEGG pathway tbs00780
Class: Metabolism > Metabolism of cofactors and vitamins

Biotin (vitamin H or vitamin B7) is the essential cofactor of biotin-dependent carboxylases, such as pyruvate carboxylase and acetyl-CoA carboxylase. Mammals cannot synthesize biotin, while in bacteria, fungi, and plants it is synthesized from pimelate thioester through different pathways. In E. coli and many organisms, pimelate thioester is derived from malonyl-ACP. The pathway starts with the methylation to malonyl-ACP methyl ester, followed by the fatty acid chain elongation cycle to form pimeloyl-ACP methyl ester, which is then demethylated to form pimeloyl-ACP. Pimeloyl-ACP is converted to biotin through the final four steps in the biotin bicyclic ring assembly, which are conserved among biotin-producing organisms. In B. subtilis, biotin is derived from pimeloyl-ACP formed by oxidative cleavage of long-chain acyl-ACPs. Some bacteria synthesize biotin from pimeloyl-CoA derived from pimelate. Biotin is covalently attached to biotin-dependent carboxylase by biotin protein ligase, also known as holocarboxylase synthase in mammals, to form an active holocarboxylase. After degradation of the biotinylated carboxylase into biocytin, it is further degraded by biotinidase to release free biotin, which is recycled in holocarboxylase synthesis. Biotin is catabolized by beta-oxidation of the valeric acid side chain or oxidation of sulfur in the heterocyclic ring.

Related pathways
- Fatty acid biosynthesis; Lysine degradation
